Aminoacyl-tRNA synthetases in Chlamydia pneumoniae CWL029

Genome GCF_000008745.1 (Chlamydiota); 22 of 26 orthologous groups present.

- AlaS, Alanyl-tRNA synthetase (COG0013; EC 6.1.1.7): CPN_RS04595 (WP_010883527.1, 872 aa)
  tRNA(Ala) + L-alanine + ATP = L-alanyl-tRNA(Ala) + AMP + diphosphate
- ArgS, Arginyl-tRNA synthetase (COG0018; EC 6.1.1.19): CPN_RS02890 (WP_010883208.1, 561 aa)
  tRNA(Arg) + L-arginine + ATP = L-arginyl-tRNA(Arg) + AMP + diphosphate
- AspS, Aspartyl-tRNA synthetase (COG0173; EC 6.1.1.12): CPN_RS03390 (WP_010883300.1, 584 aa)
  tRNA(Asp) + L-aspartate + ATP = L-aspartyl-tRNA(Asp) + AMP + diphosphate
- CysS, Cysteinyl-tRNA synthetase (COG0215; EC 6.1.1.16): CPN_RS04800 (WP_010883567.1, 474 aa)
  tRNA(Cys) + L-cysteine + ATP = L-cysteinyl-tRNA(Cys) + AMP + diphosphate
- GatA, Asp-tRNAAsn/Glu-tRNAGln amidotransferase A subunit or related amidase (COG0154; EC 6.3.5.7): CPN_RS00015 (WP_010882658.1, 492 aa)
  L-glutamyl-tRNA(Gln) + L-glutamine + ATP + H2O = L-glutaminyl-tRNA(Gln) + L-glutamate + ADP + phosphate + H(+)
- GatB, Asp-tRNAAsn/Glu-tRNAGln amidotransferase B subunit (COG0064): CPN_RS00020 (WP_010882659.1, 488 aa)
- GatC, Asp-tRNAAsn/Glu-tRNAGln amidotransferase C subunit (COG0721): CPN_RS00010 (WP_010882657.1, 101 aa)
- GlyS, Glycyl-tRNA synthetase beta subunit (COG0751; EC 6.1.1.14): CPN_RS04870 (WP_072054074.1, 1010 aa)
  tRNA(Gly) + glycine + ATP = glycyl-tRNA(Gly) + AMP + diphosphate
- GlyQ, Glycyl-tRNA synthetase alpha subunit (COG0752; EC 6.1.1.14): CPN_RS04870 (WP_072054074.1, 1010 aa)
  tRNA(Gly) + glycine + ATP = glycyl-tRNA(Gly) + AMP + diphosphate
- HisS, Histidyl-tRNA synthetase (COG0124; EC 6.1.1.21): CPN_RS03395 (WP_010883301.1, 430 aa)
  tRNA(His) + L-histidine + ATP = L-histidyl-tRNA(His) + AMP + diphosphate + H(+)
- IleS, Isoleucyl-tRNA synthetase (COG0060; EC 6.1.1.5): CPN_RS00555 (WP_010882759.1, 1043 aa)
  tRNA(Ile) + L-isoleucine + ATP = L-isoleucyl-tRNA(Ile) + AMP + diphosphate
- LeuS, Leucyl-tRNA synthetase (COG0495; EC 6.1.1.4): CPN_RS00775 (WP_010882803.1, 820 aa)
  tRNA(Leu) + L-leucine + ATP = L-leucyl-tRNA(Leu) + AMP + diphosphate
- LysU, Lysyl-tRNA synthetase (class II) (COG1190; EC 6.1.1.6): CPN_RS04795 (WP_010883566.1, 527 aa)
  tRNA(Lys) + L-lysine + ATP = L-lysyl-tRNA(Lys) + AMP + diphosphate
- MetG, Methionyl-tRNA synthetase (COG0143; EC 6.1.1.10): CPN_RS00620 (WP_010882772.1, 551 aa)
  tRNA(Met) + L-methionine + ATP = L-methionyl-tRNA(Met) + AMP + diphosphate
- PheS, Phenylalanyl-tRNA synthetase alpha subunit (COG0016; EC 6.1.1.20): CPN_RS05125 (WP_010883626.1, 339 aa)
  tRNA(Phe) + L-phenylalanine + ATP = L-phenylalanyl-tRNA(Phe) + AMP + diphosphate + H(+)
- PheT, Phenylalanyl-tRNA synthetase beta subunit (COG0072; EC 6.1.1.20): CPN_RS03025 (WP_010883232.1, 792 aa)
  tRNA(Phe) + L-phenylalanine + ATP = L-phenylalanyl-tRNA(Phe) + AMP + diphosphate + H(+)
- ProS, Prolyl-tRNA synthetase (COG0442; EC 6.1.1.15): CPN_RS02525 (WP_010883138.1, 568 aa)
  tRNA(Pro) + L-proline + ATP = L-prolyl-tRNA(Pro) + AMP + diphosphate
- SerS, Seryl-tRNA synthetase (COG0172; EC 6.1.1.11): CPN_RS04465 (WP_010883505.1, 427 aa)
  (1) tRNA(Ser) + L-serine + ATP = L-seryl-tRNA(Ser) + AMP + diphosphate + H(+). (2) tRNA(Sec) + L-serine + ATP = L-seryl-tRNA(Sec) + AMP + diphosphate + H(+)
- TrpS, Tryptophanyl-tRNA synthetase (COG0180; EC 6.1.1.2): CPN_RS04130 (WP_010883439.1, 344 aa)
  tRNA(Trp) + L-tryptophan + ATP = L-tryptophyl-tRNA(Trp) + AMP + diphosphate + H(+)
- TyrS, Tyrosyl-tRNA synthetase (COG0162; EC 6.1.1.1): CPN_RS01820 (WP_046879175.1, 412 aa)
  tRNA(Tyr) + L-tyrosine + ATP = L-tyrosyl-tRNA(Tyr) + AMP + diphosphate + H(+)
- ThrS, Threonyl-tRNA synthetase (COG0441; EC 6.1.1.3): CPN_RS04150 (WP_010883443.1, 635 aa)
  tRNA(Thr) + L-threonine + ATP = L-threonyl-tRNA(Thr) + AMP + diphosphate + H(+)
- ValS, Valyl-tRNA synthetase (COG0525; EC 6.1.1.9): CPN_RS00475 (WP_010882744.1, 940 aa)
  tRNA(Val) + L-valine + ATP = L-valyl-tRNA(Val) + AMP + diphosphate
Not found in this genome: AsnS (COG0017), GRS1 (COG0423), LysS (COG1384), SepRS (COG2024)
